L-arginine degradation via ADI pathway in Thermoanaerobacter kivui

Class: Amino-acid degradation. Proteins placed by automatic annotation (unreviewed entries).

Sub-pathway: carbamoyl phosphate from L-arginine
Step 1 of 2: arginine deiminase (EC 3.5.3.6). Genes: arcA1 (TKV_c01040, A0A097ANB6)
  L-arginine + H2O = L-citrulline + NH4(+) [RHEA:19597]
